N(7)-methylguanine-tRNA biosynthesis in Anaeromicropila populeti

Class: tRNA modification. Proteins placed by automatic annotation (unreviewed entries).

Member: tRNA (guanine(46)-N(7))-methyltransferase (EC 2.1.1.33). Genes: trmB (SAMN05661086_03180, A0A1I6LBX1)
  guanosine(46) in tRNA + S-adenosyl-L-methionine = N(7)-methylguanosine(46) in tRNA + S-adenosyl-L-homocysteine [RHEA:42708]
